Galactose metabolism in Actinacidiphila glaucinigra

Class: Carbohydrate metabolism. Proteins placed by automatic annotation (unreviewed entries).

Member: galactokinase (EC 2.7.1.6). Genes: galK (SAMN05216252_102137, A0A239ATT5)
  alpha-D-galactose + ATP = alpha-D-galactose 1-phosphate + ADP + H(+) [RHEA:13553]
Member: UDP-glucose--hexose-1-phosphate uridylyltransferase (EC 2.7.7.12). Genes: SAMN05216252_102139 (A0A239AS78)
  alpha-D-galactose 1-phosphate + UDP-alpha-D-glucose = alpha-D-glucose 1-phosphate + UDP-alpha-D-galactose [RHEA:13989]
Member: UDP-glucose 4-epimerase (EC 5.1.3.2). Genes: SAMN05216252_102138 (A0A239AU20), SAMN05216252_120142 (A0A239LQU7)
  UDP-alpha-D-glucose = UDP-alpha-D-galactose [RHEA:22168]
